Pathway: Carbapenem biosynthesis - Moraxella nasovis
KEGG pathway mns00332
Organism: Moraxella nasovis (Prokaryotes > Bacteria > other Gammaproteobacteria > Moraxella)
Genes are placed on KEGG's reference pathway by orthology. The organism may not use every step.
Class: Metabolism > Biosynthesis of other secondary metabolites

Carbapenems are broad-spectrum beta-lactam antibiotics, which are often considered as the antibiotics of last resort. A naturally occurring carbapenem, thienamycin, was first discovered in Streptomyces cattleya. This diagram shows how a simple carbapenem, carbapenem-3-carboxylate, is synthesized from malonyl-CoA and pyrroline-5-carboxylate. For structurally complex carbapenems, such as thienamycin, olivanic acid, epi-thienamycin and carbapenems of the OA-6129 group, uncertainty remains about the mechanism and timing for the inversion of the C-5 carbapenam bridgehead, the desaturation of the C-2/C-3 bond and the attachment of the C-2 and C-6 side chains.

Reactions:
- L-Glutamate => L-Glutamyl 5-phosphate. ATP + L-Glutamate <=> ADP + L-Glutamyl 5-phosphate (R00239, EC 2.7.2.11). Catalysed by glutamate 5-kinase: proB (LU293_08460).
- L-Glutamyl 5-phosphate => L-Glutamate 5-semialdehyde. L-Glutamate 5-semialdehyde + Orthophosphate + NADP+ <=> L-Glutamyl 5-phosphate + NADPH + H+ (R03313, EC 1.2.1.41). Catalysed by glutamate-5-semialdehyde dehydrogenase: LU293_04695.
